Clusters of the STRING functional association network
Organism: unicellular cyanobacterium

Mixed, incl. Ferritin-like domain, and ATP-dependent Clp protease adaptor protein ClpS: GCA_002110465_00026; GCA_002110465_00240; GCA_002110465_00241; GCA_002110465_00489; GCA_002110465_00490; GCA_002110465_00491; GCA_002110465_01920; GCA_002110465_02036; GCA_002110465_02037; GCA_002110465_02556; GCA_002110465_02557; GCA_002110465_02558; GCA_002110465_04061; GCA_002110465_04062
Ferritin-like domain, and ATP-dependent Clp protease adaptor protein ClpS: GCA_002110465_00240; GCA_002110465_00241; GCA_002110465_01920; GCA_002110465_02036; GCA_002110465_02037
Mixed, incl. Thioredoxin-like [2Fe-2S] ferredoxin, and Ferritin-like domain: GCA_002110465_00026; GCA_002110465_00489; GCA_002110465_00490; GCA_002110465_00491; GCA_002110465_04061; GCA_002110465_04062
Peptidase family M48, and Heme binding: GCA_002110465_01181; GCA_002110465_01182; GCA_002110465_02714; GCA_002110465_02715; GCA_002110465_02717
Mixed, incl. ATPase-coupled cation transmembrane transporter activity, and TAT protein transport complex: GCA_002110465_00205; GCA_002110465_00282; GCA_002110465_00302; GCA_002110465_00948; GCA_002110465_01235; GCA_002110465_01444; GCA_002110465_01511; GCA_002110465_01512; GCA_002110465_01844; GCA_002110465_01965; GCA_002110465_02054; GCA_002110465_02409; GCA_002110465_02615; GCA_002110465_02616; GCA_002110465_02617; GCA_002110465_02618; GCA_002110465_02816; GCA_002110465_03074; GCA_002110465_03080; GCA_002110465_03081; GCA_002110465_03082; GCA_002110465_03083; GCA_002110465_03160; GCA_002110465_03215; GCA_002110465_03216; GCA_002110465_03882; GCA_002110465_04154; GCA_002110465_04215; GCA_002110465_04216; GCA_002110465_04457; GCA_002110465_04663
Mixed, incl. ATPase-coupled cation transmembrane transporter activity, and TAT protein transport complex: GCA_002110465_00282; GCA_002110465_01235; GCA_002110465_01511; GCA_002110465_01512; GCA_002110465_01844; GCA_002110465_01965; GCA_002110465_02054; GCA_002110465_02409; GCA_002110465_02615; GCA_002110465_02616; GCA_002110465_02617; GCA_002110465_02618; GCA_002110465_02816; GCA_002110465_03074; GCA_002110465_03160; GCA_002110465_03215; GCA_002110465_03216; GCA_002110465_03882; GCA_002110465_04154; GCA_002110465_04215; GCA_002110465_04216; GCA_002110465_04457; GCA_002110465_04663
Mixed, incl. Heavy-metal-associated domain, and Haloacid dehalogenase-like hydrolase: GCA_002110465_00282; GCA_002110465_01235; GCA_002110465_01511; GCA_002110465_01512; GCA_002110465_01965; GCA_002110465_02615; GCA_002110465_02616; GCA_002110465_02617; GCA_002110465_02618; GCA_002110465_03074; GCA_002110465_03160; GCA_002110465_03882; GCA_002110465_04215; GCA_002110465_04216; GCA_002110465_04663
Mixed, incl. Protein of unknown function (DUF5132), and Predicted permease: GCA_002110465_01235; GCA_002110465_02615; GCA_002110465_02616; GCA_002110465_02617; GCA_002110465_02618
Heavy-metal-associated domain, and Haloacid dehalogenase-like hydrolase: GCA_002110465_00282; GCA_002110465_01511; GCA_002110465_01512; GCA_002110465_03074; GCA_002110465_03160; GCA_002110465_03882; GCA_002110465_04663
TAT protein transport complex, and Copper ion binding: GCA_002110465_01844; GCA_002110465_02054; GCA_002110465_02409; GCA_002110465_04154; GCA_002110465_04457
Response to arsenic-containing substance, and Helix_turn_helix, Arsenical Resistance Operon Repressor: GCA_002110465_00205; GCA_002110465_00302; GCA_002110465_01444; GCA_002110465_03080; GCA_002110465_03081; GCA_002110465_03082; GCA_002110465_03083
Mixed, incl. This domain is the catalytic domain of ribonuclease II.PUBMED:16806266, and 3-5 exonuclease: GCA_002110465_02044; GCA_002110465_02449; GCA_002110465_02935; GCA_002110465_03636; GCA_002110465_03674; GCA_002110465_04438
Mixed, incl. RTX calcium-binding nonapeptide repeat (4 copies), and Cadherin repeats.: GCA_002110465_00090; GCA_002110465_00102; GCA_002110465_00114; GCA_002110465_00577; GCA_002110465_00690; GCA_002110465_00786; GCA_002110465_00931; GCA_002110465_00947; GCA_002110465_01078; GCA_002110465_01079; GCA_002110465_01109; GCA_002110465_01191; GCA_002110465_01234; GCA_002110465_01306; GCA_002110465_01482; GCA_002110465_01483; GCA_002110465_01580; GCA_002110465_01581; GCA_002110465_01698; GCA_002110465_01731; GCA_002110465_01742; GCA_002110465_01758; GCA_002110465_01867; GCA_002110465_01998; GCA_002110465_01999; GCA_002110465_02278; GCA_002110465_02279; GCA_002110465_02345; GCA_002110465_02386; GCA_002110465_02419; GCA_002110465_02420; GCA_002110465_02692; GCA_002110465_02695; GCA_002110465_02782; GCA_002110465_02783; GCA_002110465_02832; GCA_002110465_03207; GCA_002110465_03492; GCA_002110465_03554; GCA_002110465_03686; GCA_002110465_03741; GCA_002110465_03749; GCA_002110465_03795; GCA_002110465_03831; GCA_002110465_03833; GCA_002110465_03851; GCA_002110465_03908; GCA_002110465_03909; GCA_002110465_03910; GCA_002110465_03911; GCA_002110465_04015; GCA_002110465_04054; GCA_002110465_04276; GCA_002110465_04399; GCA_002110465_04473
Mixed, incl. RTX calcium-binding nonapeptide repeat (4 copies), and Cadherin repeats.: GCA_002110465_00090; GCA_002110465_00102; GCA_002110465_00114; GCA_002110465_00577; GCA_002110465_00690; GCA_002110465_00786; GCA_002110465_00931; GCA_002110465_00947; GCA_002110465_01078; GCA_002110465_01079; GCA_002110465_01109; GCA_002110465_01191; GCA_002110465_01234; GCA_002110465_01306; GCA_002110465_01482; GCA_002110465_01483; GCA_002110465_01580; GCA_002110465_01581; GCA_002110465_01698; GCA_002110465_01742; GCA_002110465_01867; GCA_002110465_01998; GCA_002110465_01999; GCA_002110465_02278; GCA_002110465_02279; GCA_002110465_02345; GCA_002110465_02692; GCA_002110465_02782; GCA_002110465_02783; GCA_002110465_03207; GCA_002110465_03492; GCA_002110465_03554; GCA_002110465_03741; GCA_002110465_03749; GCA_002110465_03795; GCA_002110465_03831; GCA_002110465_03833; GCA_002110465_03908; GCA_002110465_03909; GCA_002110465_03910; GCA_002110465_03911; GCA_002110465_04054; GCA_002110465_04276; GCA_002110465_04399; GCA_002110465_04473
Mixed, incl. RTX calcium-binding nonapeptide repeat (4 copies), and Cadherin repeats.: GCA_002110465_00090; GCA_002110465_00102; GCA_002110465_00577; GCA_002110465_00786; GCA_002110465_00931; GCA_002110465_00947; GCA_002110465_01078; GCA_002110465_01079; GCA_002110465_01109; GCA_002110465_01191; GCA_002110465_01234; GCA_002110465_01306; GCA_002110465_01580; GCA_002110465_01581; GCA_002110465_01698; GCA_002110465_01742; GCA_002110465_01867; GCA_002110465_01998; GCA_002110465_01999; GCA_002110465_02278; GCA_002110465_02279; GCA_002110465_02345; GCA_002110465_02692; GCA_002110465_03207; GCA_002110465_03492; GCA_002110465_03554; GCA_002110465_03741; GCA_002110465_03749; GCA_002110465_03795; GCA_002110465_03831; GCA_002110465_03833; GCA_002110465_04054; GCA_002110465_04276; GCA_002110465_04399; GCA_002110465_04473
RTX calcium-binding nonapeptide repeat (4 copies), and Cadherin repeats.: GCA_002110465_00102; GCA_002110465_00577; GCA_002110465_00931; GCA_002110465_00947; GCA_002110465_01109; GCA_002110465_01191; GCA_002110465_01234; GCA_002110465_01306; GCA_002110465_01580; GCA_002110465_01581; GCA_002110465_01698; GCA_002110465_01742; GCA_002110465_01867; GCA_002110465_01998; GCA_002110465_01999; GCA_002110465_02278; GCA_002110465_02279; GCA_002110465_03207; GCA_002110465_03492; GCA_002110465_03554; GCA_002110465_03795; GCA_002110465_03831; GCA_002110465_03833; GCA_002110465_04054; GCA_002110465_04399
RTX calcium-binding nonapeptide repeat (4 copies), and Calx-beta domain: GCA_002110465_00577; GCA_002110465_00931; GCA_002110465_00947; GCA_002110465_01109; GCA_002110465_01191; GCA_002110465_01306; GCA_002110465_01580; GCA_002110465_01698; GCA_002110465_01742; GCA_002110465_01867; GCA_002110465_01998; GCA_002110465_01999; GCA_002110465_02278; GCA_002110465_02279; GCA_002110465_03207; GCA_002110465_03492; GCA_002110465_03831; GCA_002110465_03833; GCA_002110465_04054
Calx-beta domain, and RTX calcium-binding nonapeptide repeat (4 copies): GCA_002110465_01109; GCA_002110465_01191; GCA_002110465_01580; GCA_002110465_01742; GCA_002110465_01867; GCA_002110465_02279; GCA_002110465_03207; GCA_002110465_03831; GCA_002110465_03833; GCA_002110465_04054
Calx-beta domain, and RTX calcium-binding nonapeptide repeat (4 copies): GCA_002110465_01109; GCA_002110465_01580; GCA_002110465_01867; GCA_002110465_03833; GCA_002110465_04054
RTX calcium-binding nonapeptide repeat (4 copies): GCA_002110465_00931; GCA_002110465_01306; GCA_002110465_01698; GCA_002110465_02278; GCA_002110465_03492
RHS Repeat, and DDE transposase sub-family: GCA_002110465_00090; GCA_002110465_01078; GCA_002110465_01079; GCA_002110465_03741; GCA_002110465_03749
Mixed, incl. Peptidase C39 family, and Biotin-lipoyl like: GCA_002110465_00114; GCA_002110465_00690; GCA_002110465_01482; GCA_002110465_01483; GCA_002110465_02782; GCA_002110465_02783; GCA_002110465_03908; GCA_002110465_03909; GCA_002110465_03910; GCA_002110465_03911
Peptidase C39 family, and Biotin-lipoyl like: GCA_002110465_00114; GCA_002110465_02782; GCA_002110465_02783; GCA_002110465_03909; GCA_002110465_03910
Mixed, incl. Lipase activity, and Thioredoxin-like: GCA_002110465_01731; GCA_002110465_02386; GCA_002110465_02695; GCA_002110465_03851; GCA_002110465_04015
Mixed, incl. Haemagglutination activity domain, and POTRA domain, ShlB-type: GCA_002110465_01537; GCA_002110465_01809; GCA_002110465_01966; GCA_002110465_02375; GCA_002110465_02376; GCA_002110465_02490; GCA_002110465_02498; GCA_002110465_02536; GCA_002110465_02537; GCA_002110465_02538; GCA_002110465_02839; GCA_002110465_02872; GCA_002110465_03777; GCA_002110465_03778; GCA_002110465_04020; GCA_002110465_04025; GCA_002110465_04138; GCA_002110465_04407; GCA_002110465_04409
Mixed, incl. Haemagglutination activity domain, and POTRA domain, ShlB-type: GCA_002110465_02375; GCA_002110465_02376; GCA_002110465_02490; GCA_002110465_02498; GCA_002110465_02536; GCA_002110465_02537; GCA_002110465_02538; GCA_002110465_03777; GCA_002110465_03778; GCA_002110465_04020
Haemagglutination activity domain, and POTRA domain, ShlB-type: GCA_002110465_02375; GCA_002110465_02490; GCA_002110465_02498; GCA_002110465_03777; GCA_002110465_03778
Mixed, incl. Late competence development protein ComFB, and Oxidoreductase activity, acting on paired donors, with incorporation or reduction of molecular oxygen, NAD(P)H as one donor, and incorporation of one atom of oxygen: GCA_002110465_01537; GCA_002110465_01966; GCA_002110465_04025; GCA_002110465_04138; GCA_002110465_04407; GCA_002110465_04409
Mixed, incl. Pyridoxamine 5-phosphate oxidase, and Bacterial regulatory proteins, tetR family: GCA_002110465_02585; GCA_002110465_04218; GCA_002110465_04221; GCA_002110465_04274; GCA_002110465_04275
mRNA processing, and Methyltransferase small domain: GCA_002110465_02317; GCA_002110465_02604; GCA_002110465_04612; GCA_002110465_04613; GCA_002110465_04614
Mixed, incl. Antiporter activity, and Ammonia transport: GCA_002110465_00949; GCA_002110465_00951; GCA_002110465_01028; GCA_002110465_01143; GCA_002110465_01705; GCA_002110465_01707; GCA_002110465_02136; GCA_002110465_02137; GCA_002110465_02546; GCA_002110465_02561; GCA_002110465_02562; GCA_002110465_02563; GCA_002110465_02565; GCA_002110465_02566; GCA_002110465_02567; GCA_002110465_02675; GCA_002110465_02676; GCA_002110465_02677; GCA_002110465_02678; GCA_002110465_02679; GCA_002110465_02680; GCA_002110465_02681; GCA_002110465_02682; GCA_002110465_02684; GCA_002110465_02687; GCA_002110465_03226; GCA_002110465_03336; GCA_002110465_03337; GCA_002110465_04696
Mixed, incl. Antiporter activity, and Ammonia transport: GCA_002110465_00949; GCA_002110465_00951; GCA_002110465_01028; GCA_002110465_02546; GCA_002110465_02675; GCA_002110465_02676; GCA_002110465_02677; GCA_002110465_02678; GCA_002110465_02679; GCA_002110465_02680; GCA_002110465_02681; GCA_002110465_02682; GCA_002110465_02684; GCA_002110465_02687; GCA_002110465_03226; GCA_002110465_03336; GCA_002110465_03337; GCA_002110465_04696
Mixed, incl. Antiporter activity, and Hydroxyacylglutathione hydrolase activity: GCA_002110465_00949; GCA_002110465_01028; GCA_002110465_02675; GCA_002110465_02676; GCA_002110465_02677; GCA_002110465_02678; GCA_002110465_02679; GCA_002110465_02680; GCA_002110465_02681; GCA_002110465_02682; GCA_002110465_03336; GCA_002110465_03337
Antiporter activity, and Proton-conducting membrane transporter: GCA_002110465_02675; GCA_002110465_02677; GCA_002110465_02679; GCA_002110465_02680; GCA_002110465_02681
Mixed, incl. Short C-terminal domain, and Protein of unknown function (DUF2442): GCA_002110465_01705; GCA_002110465_01707; GCA_002110465_02561; GCA_002110465_02565; GCA_002110465_02566; GCA_002110465_02567
Putative restriction endonuclease, and Protein of unknown function (DUF433): GCA_002110465_00024; GCA_002110465_00250; GCA_002110465_00451; GCA_002110465_00509; GCA_002110465_00611; GCA_002110465_01156; GCA_002110465_01157; GCA_002110465_01278; GCA_002110465_01279; GCA_002110465_01280; GCA_002110465_01307; GCA_002110465_01315; GCA_002110465_01325; GCA_002110465_01328; GCA_002110465_01329; GCA_002110465_01484; GCA_002110465_01494; GCA_002110465_01495; GCA_002110465_01496; GCA_002110465_01497; GCA_002110465_01563; GCA_002110465_01590; GCA_002110465_01614; GCA_002110465_01986; GCA_002110465_02135; GCA_002110465_02340; GCA_002110465_02382; GCA_002110465_02543; GCA_002110465_02544; GCA_002110465_02568; GCA_002110465_02666; GCA_002110465_02901; GCA_002110465_03030; GCA_002110465_03150; GCA_002110465_03159; GCA_002110465_03282; GCA_002110465_03283; GCA_002110465_03284; GCA_002110465_03285; GCA_002110465_03484; GCA_002110465_03564; GCA_002110465_03582; GCA_002110465_03665; GCA_002110465_03698; GCA_002110465_03949; GCA_002110465_04010; GCA_002110465_04052; GCA_002110465_04067; GCA_002110465_04129; GCA_002110465_04130; GCA_002110465_04139; GCA_002110465_04165; GCA_002110465_04427; GCA_002110465_04469; GCA_002110465_04512; GCA_002110465_04669
